MapMan bin: RNA biosynthesis > RNA polymerase II-dependent transcription > transcription elongation > ELONGATOR transcription elongation complex > component ELP6
Species: Durio zibethinus
Database: MapMan bin assignment (PLAZA 5.0)
Identifier: 15.3.5.2.6
Parent bin: RNA biosynthesis > RNA polymerase II-dependent transcription > transcription elongation > ELONGATOR transcription elongation complex

Genes assigned to this bin (1):
- Duzib114G0197
